# Protein biosynthesis > ribosome biogenesis > small ribosomal subunit (SSU) > SSU processome > pre-40S ribosomal subunit nuclear assembly > UtpB module

Organism: Hordeum vulgare
Source: MapMan bin assignment (PLAZA 5.0)

Protein biosynthesis > ribosome biogenesis > small ribosomal subunit (SSU) > SSU processome > pre-40S ribosomal subunit nuclear assembly > UtpB module > assembly factor (UTP18) (2):
Horvu_MOREX_5H01G439800, Horvu_MOREX_5H01G623700

Protein biosynthesis > ribosome biogenesis > small ribosomal subunit (SSU) > SSU processome > pre-40S ribosomal subunit nuclear assembly > UtpB module > assembly factor (UTP21) (1):
- Horvu_MOREX_7H01G693700

Protein biosynthesis > ribosome biogenesis > small ribosomal subunit (SSU) > SSU processome > pre-40S ribosomal subunit nuclear assembly > UtpB module > assembly factor (UTP12) (1):
Horvu_MOREX_4H01G494600

Protein biosynthesis > ribosome biogenesis > small ribosomal subunit (SSU) > SSU processome > pre-40S ribosomal subunit nuclear assembly > UtpB module > assembly factor (TOZ) (1):
- Horvu_MOREX_2H01G653900

Protein biosynthesis > ribosome biogenesis > small ribosomal subunit (SSU) > SSU processome > pre-40S ribosomal subunit nuclear assembly > UtpB module > assembly factor (PWP2/UTP1) (1):
- Horvu_MOREX_1H01G557300

Protein biosynthesis > ribosome biogenesis > small ribosomal subunit (SSU) > SSU processome > pre-40S ribosomal subunit nuclear assembly > UtpB module > assembly factor (UTP6) (1):
Horvu_MOREX_2H01G384300

Identifier: 17.1.3.2.1.3
Parent bin: Protein biosynthesis > ribosome biogenesis > small ribosomal subunit (SSU) > SSU processome > pre-40S ribosomal subunit nuclear assembly
Child terms with annotated genes: Protein biosynthesis > ribosome biogenesis > small ribosomal subunit (SSU) > SSU processome > pre-40S ribosomal subunit nuclear assembly > UtpB module > assembly factor (UTP18) (2); Protein biosynthesis > ribosome biogenesis > small ribosomal subunit (SSU) > SSU processome > pre-40S ribosomal subunit nuclear assembly > UtpB module > assembly factor (UTP21) (1); Protein biosynthesis > ribosome biogenesis > small ribosomal subunit (SSU) > SSU processome > pre-40S ribosomal subunit nuclear assembly > UtpB module > assembly factor (UTP12) (1); Protein biosynthesis > ribosome biogenesis > small ribosomal subunit (SSU) > SSU processome > pre-40S ribosomal subunit nuclear assembly > UtpB module > assembly factor (TOZ) (1); Protein biosynthesis > ribosome biogenesis > small ribosomal subunit (SSU) > SSU processome > pre-40S ribosomal subunit nuclear assembly > UtpB module > assembly factor (PWP2/UTP1) (1); Protein biosynthesis > ribosome biogenesis > small ribosomal subunit (SSU) > SSU processome > pre-40S ribosomal subunit nuclear assembly > UtpB module > assembly factor (UTP6) (1)
